Phospholipid metabolism in Phytoactinopolyspora halophila

Class: Lipid metabolism. Proteins placed by automatic annotation (unreviewed entries).

Other members. Genes: pgsA (DPM12_07175, A0A329QWA9), DPM12_05865 (A0A329R042)
